Organism: Blastococcus aurantiacus. Proteins placed by automatic annotation (unreviewed entries).

Sub-pathway: NH(3) and pyruvate from L-alanine
Step 1 of 1: alanine dehydrogenase (EC 1.4.1.1). Genes: SAMN05660662_0339 (A0A1G7RH51)
  L-alanine + NAD(+) + H2O = pyruvate + NH4(+) + NADH + H(+) [RHEA:18405]

Pathway: L-alanine degradation via dehydrogenase pathway (amino-acid degradation) in Blastococcus aurantiacus.
